# SULT1A1
Organism: Homo sapiens
Evidence: text mining, prediction, high-throughput screens or automatic expansion of pathway diagrams; not curated as such by hand
Identifier: P50225
Protein name: Sulfotransferase 1A1

Text-mined or predicted regulation:
- SP1 (Transcription factor Sp1) induces transcription of SULT1A1 [ExTRI, GEREDB; PMID 15383623, 9516473]
- ELK3 (ETS domain-containing protein Elk-3) induces transcription of SULT1A1 [ExTRI; PMID 18547391]
- ZNF2 (Zinc finger protein 2) induces transcription of SULT1A1 [ExTRI; PMID 11454732]
- Transcription factors without a cited paper, each regulates transcription of SULT1A1: CCNT2, CEBPB, E2F6, EGR1, EP300, FOS, GATA1, GATA2, HDAC2, HEY1, HMGN3, JUND, MAX, RAD21, SMARCA4, SPI1, TAF1, TAL1, TBP, YY1 [ENCODE-distal]; CEBPA, E2F4, FOXA1, HNF4A, TFAP2C [PAZAR, DoRothEA confidence D]; CTCF [ENCODE-distal, PAZAR, DoRothEA confidence D]; ETS1 [HOCOMOCO, PAZAR, DoRothEA confidence C]; MAFF, MAFK [ENCODE-proximal]